Pathway: Carbon fixation in photosynthetic organisms - Aequorivita sublithincola
KEGG pathway asl00710
Organism: Aequorivita sublithincola (Prokaryotes > Bacteria > Bacteroidota > Aequorivita)
Projected from a reference pathway through KEGG orthologs, so not all of it need apply to this organism.
Class: Metabolism > Energy metabolism

Reductive pentose phosphate cycle (Calvin cycle) (module M00165, partly present)
1. CO2 + D-Ribulose 1,5-bisphosphate => 3-Phospho-D-glycerate. Reaction R00024. No gene is listed for this step.
2. 3-Phospho-D-glycerate => 3-Phospho-D-glyceroyl phosphate. ATP + 3-Phospho-D-glycerate <=> ADP + 3-Phospho-D-glyceroyl phosphate (R01512, EC 2.7.2.3). Catalysed by phosphoglycerate kinase: Aeqsu_1219.
3. 3-Phospho-D-glyceroyl phosphate => D-Glyceraldehyde 3-phosphate. D-Glyceraldehyde 3-phosphate + Orthophosphate + NAD+ <=> 3-Phospho-D-glyceroyl phosphate + NADH + H+ (R01061, EC 1.2.1.12). Catalysed by glyceraldehyde 3-phosphate dehydrogenase (phosphorylating): Aeqsu_0458, Aeqsu_2368, Aeqsu_2542.
4. D-Glyceraldehyde 3-phosphate <=> Glycerone phosphate (R01015, EC 5.3.1.1). Catalysed by triosephosphate isomerase (TIM): Aeqsu_0420.
5. D-Glyceraldehyde 3-phosphate + Glycerone phosphate => D-Fructose 1,6-bisphosphate. D-Fructose 1,6-bisphosphate <=> Glycerone phosphate + D-Glyceraldehyde 3-phosphate (R01068, EC 4.1.2.13). Catalysed by fructose-bisphosphate aldolase, class II: Aeqsu_0528.
6. D-Fructose 1,6-bisphosphate => D-Fructose 6-phosphate. D-Fructose 1,6-bisphosphate + H2O <=> D-Fructose 6-phosphate + Orthophosphate (R00762, EC 3.1.3.11). Catalysed by fructose-1,6-bisphosphatase I: Aeqsu_1159.
7. D-Fructose 6-phosphate + D-Glyceraldehyde 3-phosphate <=> D-Erythrose 4-phosphate + D-Xylulose 5-phosphate (R01067, EC 2.2.1.1). Catalysed by transketolase: Aeqsu_0286, Aeqsu_0287.
8. D-Erythrose 4-phosphate + Glycerone phosphate => Sedoheptulose 1,7-bisphosphate. Sedoheptulose 1,7-bisphosphate <=> Glycerone phosphate + D-Erythrose 4-phosphate (R01829, EC 4.1.2.13). Catalysed by fructose-bisphosphate aldolase, class II: Aeqsu_0528.
9. From the product of step 7: D-Erythrose 4-phosphate + D-Fructose 6-phosphate => Sedoheptulose 7-phosphate + D-Glyceraldehyde 3-phosphate. Sedoheptulose 7-phosphate + D-Glyceraldehyde 3-phosphate <=> D-Erythrose 4-phosphate + D-Fructose 6-phosphate (R08575, EC 2.2.1.2). Catalysed by transaldolase: Aeqsu_2471.
10. From the product of step 8: Sedoheptulose 1,7-bisphosphate => Sedoheptulose 7-phosphate. Reaction R01845. No gene is listed for this step.
11. Sedoheptulose 7-phosphate + D-Glyceraldehyde 3-phosphate <=> D-Ribose 5-phosphate + D-Xylulose 5-phosphate (R01641, EC 2.2.1.1). Catalysed by transketolase: Aeqsu_0286, Aeqsu_0287.
12. D-Ribose 5-phosphate <=> D-Ribulose 5-phosphate (R01056, EC 5.3.1.6). Catalysed by ribose 5-phosphate isomerase B: Aeqsu_1240.
13. From the product of step 11: D-Xylulose 5-phosphate => D-Ribulose 5-phosphate. D-Ribulose 5-phosphate <=> D-Xylulose 5-phosphate (R01529, EC 5.1.3.1). Catalysed by ribulose-phosphate 3-epimerase: Aeqsu_0541.
14. D-Ribulose 5-phosphate => D-Ribulose 1,5-bisphosphate. Reaction R01523. No gene is listed for this step.

Further reactions
Oxaloacetate => (S)-Malate. (S)-Malate + NAD+ <=> Oxaloacetate + NADH + H+ (R00342, EC 1.1.1.37). Catalysed by malate dehydrogenase: Aeqsu_0584.
Oxaloacetate => Phosphoenolpyruvate. ATP + Oxaloacetate <=> ADP + Phosphoenolpyruvate + CO2 (R00341, EC 4.1.1.49). Catalysed by phosphoenolpyruvate carboxykinase (ATP): Aeqsu_1425.
(S)-Malate <=> Pyruvate + CO2. (S)-Malate + NADP+ <=> Pyruvate + CO2 + NADPH + H+ (R00216, EC 1.1.1.40). Catalysed by malate dehydrogenase (oxaloacetate-decarboxylating)(NADP+): Aeqsu_0888.
